Complex: Predicted complex ULBP1-ULBP3
Organism: Homo sapiens
Complex Portal accession: CPX-19010

Components:
1. ULBP3 (UL16-binding protein 3, UniProt Q9BZM4)
2. ULBP1 (UL16-binding protein 1, UniProt Q9BZM6)

hu.MAP: huMAP3_03819.1
Evidence: machine learning method evidence used in automatic assertion (ECO:0008004)